Menaquinone biosynthesis in Glaciibacter superstes SW19

Genome GCF_030866825.1 (Actinomycetota); 8 of 12 orthologous groups present.

- MenF, Isochorismate synthase (COG1169; EC 5.4.4.2): QU604_RS18945 (WP_308466155.1, 416 aa)
  chorismate = isochorismate
- MenD, 2-succinyl-5-enolpyruvyl-6-hydroxy-3-cyclohexene-1-carboxylate synthase (COG1165; EC 2.2.1.9): QU604_RS19050 (WP_308466174.1, 638 aa)
  isochorismate + 2-oxoglutarate + H(+) = 5-enolpyruvoyl-6-hydroxy-2-succinyl-cyclohex-3-ene-1-carboxylate + CO2
- MenH, 2-succinyl-6-hydroxy-2,4-cyclohexadiene-1-carboxylate synthase (COG0596; EC 4.2.99.20): QU604_RS00875 (WP_308466911.1, 427 aa), QU604_RS01270 (WP_308466985.1, 281 aa), QU604_RS01380 (WP_308467007.1, 279 aa), QU604_RS03410 (WP_308467397.1, 309 aa), QU604_RS04565 (WP_308467609.1, 334 aa), QU604_RS06490 (WP_308467990.1, 244 aa), QU604_RS08085 (WP_308468296.1, 311 aa), QU604_RS08090 (WP_308468297.1, 354 aa), QU604_RS08475 (WP_308468370.1, 368 aa), QU604_RS10520 (WP_308468753.1, 304 aa), QU604_RS12420 (WP_308464941.1, 246 aa), QU604_RS12865 (WP_308465027.1, 339 aa), QU604_RS13295 (WP_308465110.1, 157 aa), QU604_RS14965 (WP_308465420.1, 320 aa), QU604_RS17925 (WP_308465967.1, 262 aa), QU604_RS19315 (WP_308466221.1, 283 aa), QU604_RS20365 (WP_308466423.1, 288 aa), QU604_RS20490 (WP_308466448.1, 279 aa), QU604_RS20540 (WP_308466457.1, 316 aa), QU604_RS20620 (WP_308466473.1, 271 aa), QU604_RS20995 (WP_308466547.1, 320 aa), QU604_RS21550 (WP_308466655.1, 261 aa), QU604_RS21900 (WP_308466717.1, 410 aa)
  5-enolpyruvoyl-6-hydroxy-2-succinyl-cyclohex-3-ene-1-carboxylate = (1R,6R)-6-hydroxy-2-succinyl-cyclohexa-2,4-diene-1-carboxylate + pyruvate
- MenE/FadK, O-succinylbenzoic acid-CoA ligase (COG0318; EC 6.2.1.26): QU604_RS01730 (WP_308467075.1, 541 aa), QU604_RS03515 (WP_308467414.1, 567 aa), QU604_RS12360 (WP_308464931.1, 565 aa), QU604_RS12650 (WP_308464986.1, 1052 aa), QU604_RS16460 (WP_308465698.1, 518 aa), QU604_RS19070 (WP_308466177.1, 391 aa)
  2-succinylbenzoate + ATP + CoA = 2-succinylbenzoyl-CoA + AMP + diphosphate
- MenB, 1,4-dihydroxy-2-naphthoyl-CoA synthase (COG0447; EC 4.1.3.36): QU604_RS19075 (WP_308466178.1, 323 aa)
  2-succinylbenzoyl-CoA + H(+) = 1,4-dihydroxy-2-naphthoyl-CoA + H2O
- FadM, 1,4-dihydroxy-2-naphthoyl-CoA hydrolase (COG0824; EC 3.1.2.28): QU604_RS01005 (WP_308466934.1, 182 aa), QU604_RS12195 (WP_308464901.1, 157 aa)
  1,4-dihydroxy-2-naphthoyl-CoA + H2O = 1,4-dihydroxy-2-naphthoate + CoA + H(+)
- MenA, 1,4-dihydroxy-2-naphthoate polyprenyltransferase (COG1575; EC 2.5.1.74): QU604_RS19065 (WP_308468977.1, 322 aa)
  an all-trans-polyprenyl diphosphate + 1,4-dihydroxy-2-naphthoate + H(+) = a 2-demethylmenaquinol + CO2 + diphosphate
- Add, 6-amino-6-deoxyfutalosine deaminase (COG1816; EC 3.5.4.40): QU604_RS07015 (WP_308468089.1, 372 aa), QU604_RS21545 (WP_308466654.1, 369 aa)
  6-amino-6-deoxyfutalosine + H2O + H(+) = futalosine + NH4(+)
Not found in this genome: MenC (COG1441), MqnA (COG1427), MtnN (COG0775), MqnD (COG2107)
